Lipopolysaccharide biosynthesis in Pontiella sulfatireligans

Class: Bacterial outer membrane biogenesis. Proteins placed by automatic annotation (unreviewed entries).

Member: 3-deoxy-8-phosphooctulonate synthase (EC 2.5.1.55). Genes: kdsA (SCARR_03287, A0A6C2ULS7)
  D-arabinose 5-phosphate + phosphoenolpyruvate + H2O = 3-deoxy-alpha-D-manno-2-octulosonate-8-phosphate + phosphate [RHEA:14053]
